A KEGG organism pathway
Organism: Rhagoletis zephyria (snowberry fruit fly) (Eukaryotes > Animals > Insects > Diptera)
Derived from the reference map by orthology, which does not show that the pathway is active here.

[Reaction sequence 1]
1. (6Z,9Z,12Z,15Z,18Z,21Z)-Tetracosahexaenoyl-CoA => (2E,6Z,9Z,12Z,15Z,18Z,21Z)-Tetracosaheptaenoyl-CoA. (6Z,9Z,12Z,15Z,18Z,21Z)-Tetracosahexaenoyl-CoA + Oxygen <=> (2E,6Z,9Z,12Z,15Z,18Z,21Z)-Tetracosaheptaenoyl-CoA + Hydrogen peroxide (R07934, EC 1.3.3.6). Catalysed by acyl-CoA oxidase: LOC108366627 (108366627), Acox3 (108366870), ACOX1 (108369619), LOC108379962 (108379962), LOC108361270 (108361270), LOC108374335 (108374335), LOC108375132 (108375132).
2. (2E,6Z,9Z,12Z,15Z,18Z,21Z)-Tetracosaheptaenoyl-CoA => (3R,6Z,9Z,12Z,15Z,18Z,21Z)-3-Hydroxytetracosahexaenoyl-CoA. (3R,6Z,9Z,12Z,15Z,18Z,21Z)-3-Hydroxytetracosahexaenoyl-CoA <=> (2E,6Z,9Z,12Z,15Z,18Z,21Z)-Tetracosaheptaenoyl-CoA + H2O (R07935, EC 4.2.1.119). Catalysed by (3R)-3-hydroxyacyl-CoA dehydrogenase / 3a,7a,12a-trihydroxy-5b-cholest-24-enoyl-CoA hydratase / enoyl-CoA hydratase 2: 108381954, Mfe2 (108376746).
3. (3R,6Z,9Z,12Z,15Z,18Z,21Z)-3-Hydroxytetracosahexaenoyl-CoA => (6Z,9Z,12Z,15Z,18Z,21Z)-3-Oxotetracosahexaenoyl-CoA. (3R,6Z,9Z,12Z,15Z,18Z,21Z)-3-Hydroxytetracosahexaenoyl-CoA + NAD+ <=> (6Z,9Z,12Z,15Z,18Z,21Z)-3-Oxotetracosahexaenoyl-CoA + NADH + H+ (R07936, EC 1.1.1.-). Catalysed by (3R)-3-hydroxyacyl-CoA dehydrogenase / 3a,7a,12a-trihydroxy-5b-cholest-24-enoyl-CoA hydratase / enoyl-CoA hydratase 2: 108381954, Mfe2.
4. (6Z,9Z,12Z,15Z,18Z,21Z)-3-Oxotetracosahexaenoyl-CoA => (4Z,7Z,10Z,13Z,16Z,19Z)-Docosahexaenoyl-CoA. (4Z,7Z,10Z,13Z,16Z,19Z)-Docosahexaenoyl-CoA + Acetyl-CoA <=> CoA + (6Z,9Z,12Z,15Z,18Z,21Z)-3-Oxotetracosahexaenoyl-CoA (R07937, EC 2.3.1.176). Catalysed by sterol carrier protein 2: ScpX (108366409), 108380069.
5. New starting compound: (6Z,9Z,12Z,15Z,18Z)-Tetracosapentaenoyl-CoA => (2E,6Z,9Z,12Z,15Z,18Z)-Tetracosahexaenoyl-CoA. (6Z,9Z,12Z,15Z,18Z)-Tetracosapentaenoyl-CoA + Oxygen <=> (2E,6Z,9Z,12Z,15Z,18Z)-Tetracosahexaenoyl-CoA + Hydrogen peroxide (R07950, EC 1.3.3.6). Catalysed by acyl-CoA oxidase: LOC108366627, Acox3, ACOX1, LOC108379962, LOC108361270, LOC108374335, LOC108375132.
6. (2E,6Z,9Z,12Z,15Z,18Z)-Tetracosahexaenoyl-CoA => (3R,6Z,9Z,12Z,15Z,18Z)-3-Hydroxytetracosapentaenoyl-CoA. (3R,6Z,9Z,12Z,15Z,18Z)-3-Hydroxytetracosapentaenoyl-CoA <=> (2E,6Z,9Z,12Z,15Z,18Z)-Tetracosahexaenoyl-CoA + H2O (R07951, EC 4.2.1.119). Catalysed by (3R)-3-hydroxyacyl-CoA dehydrogenase / 3a,7a,12a-trihydroxy-5b-cholest-24-enoyl-CoA hydratase / enoyl-CoA hydratase 2: 108381954, Mfe2.
7. (3R,6Z,9Z,12Z,15Z,18Z)-3-Hydroxytetracosapentaenoyl-CoA => (6Z,9Z,12Z,15Z,18Z)-3-Oxotetracosapentaenoyl-CoA. (3R,6Z,9Z,12Z,15Z,18Z)-3-Hydroxytetracosapentaenoyl-CoA + NAD+ <=> (6Z,9Z,12Z,15Z,18Z)-3-Oxotetracosapentaenoyl-CoA + NADH + H+ (R07952, EC 1.1.1.-). Catalysed by (3R)-3-hydroxyacyl-CoA dehydrogenase / 3a,7a,12a-trihydroxy-5b-cholest-24-enoyl-CoA hydratase / enoyl-CoA hydratase 2: 108381954, Mfe2.
8. (6Z,9Z,12Z,15Z,18Z)-3-Oxotetracosapentaenoyl-CoA => (4Z,7Z,10Z,13Z,16Z)-Docosapentaenoyl-CoA. (4Z,7Z,10Z,13Z,16Z)-Docosapentaenoyl-CoA + Acetyl-CoA <=> CoA + (6Z,9Z,12Z,15Z,18Z)-3-Oxotetracosapentaenoyl-CoA (R07953, EC 2.3.1.176). Catalysed by sterol carrier protein 2: ScpX, 108380069.

[Further reactions]
* Palmitoyl-CoA => 3-Oxostearoyl-CoA + CO2 + CoA. Malonyl-CoA + Palmitoyl-CoA <=> 3-Oxostearoyl-CoA + CoA + CO2 (R07758, EC 2.3.1.199). Catalysed by elongation of very long chain fatty acids protein 6: Baldspot (108377086), 108380314.
* 3-Oxostearoyl-CoA + NADPH + H+ => NADP+ + 3-Hydroxyoctadecanoyl-CoA. 3-Oxostearoyl-CoA + NADPH + H+ <=> 3-Hydroxyoctadecanoyl-CoA + NADP+ (R07759, EC 1.1.1.330). Catalysed by 17beta-estradiol 17-dehydrogenase / very-long-chain 3-oxoacyl-CoA reductase: 108379305, 108374270, 108356169.
* 3-Hydroxyoctadecanoyl-CoA => (2E)-Octadecenoyl-CoA. 3-Hydroxyoctadecanoyl-CoA <=> (2E)-Octadecenoyl-CoA + H2O (R07760, EC 4.2.1.134). Catalysed by very-long-chain (3R)-3-hydroxyacyl-CoA dehydratase: 108361285, 108361286.
* NADPH + H+ + (2E)-Octadecenoyl-CoA => Stearoyl-CoA. (2E)-Octadecenoyl-CoA + NADPH + H+ <=> Stearoyl-CoA + NADP+ (R07761, EC 1.3.1.93). Catalysed by very-long-chain enoyl-CoA reductase: Sc2 (108366448), 108371893.
* Stearoyl-CoA => Oleoyl-CoA. Stearoyl-CoA + 2 Ferrocytochrome b5 + Oxygen + 2 H+ <=> Oleoyl-CoA + 2 Ferricytochrome b5 + 2 H2O (R02222, EC 1.14.19.1). Catalysed by stearoyl-CoA desaturase (Delta-9 desaturase): 108378219, LOC108360003 (108360003), 108379389, 108379990, 108371340, LOC108371862 (108371862), 108381228, 108381590, 108381807, LOC108372041 (108372041), 108382338, 108382935, 108383097, LOC108363790 (108363790), LOC108363792 (108363792), Desat1 (108364171), LOC108365281 (108365281), 108375116, 108375246, 108354941, 108357557, 108354137, 108354193.
* Palmitoyl-CoA => Palmitoleoyl-CoA. Palmitoyl-CoA + 2 Ferrocytochrome b5 + Oxygen + 2 H+ <=> Palmitoleoyl-CoA + 2 Ferricytochrome b5 + 2 H2O (R12173, EC 1.14.19.1). Catalysed by stearoyl-CoA desaturase (Delta-9 desaturase): 108378219, LOC108360003, 108379389, 108379990, 108371340, LOC108371862, 108381228, 108381590, 108381807, LOC108372041, 108382338, 108382935, 108383097, LOC108363790, LOC108363792, Desat1, LOC108365281, 108375116, 108375246, 108354941, 108357557, 108354137, 108354193.

[Other genes on the map]
* 108369015: elongation of very long chain fatty acids protein 7-like [K10247; EC 2.3.1.199]
* 108376053: elongation of very long chain fatty acids protein 4-like [K10249; EC 2.3.1.199]
* 108377384: elongation of very long chain fatty acids protein 4-like [K10249; EC 2.3.1.199]
* 108360734: elongation of very long chain fatty acids protein 4-like [K10249; EC 2.3.1.199]
* 108360739: elongation of very long chain fatty acids protein AAEL008004-like [K10249; EC 2.3.1.199]

Name of this pathway: Biosynthesis of unsaturated fatty acids - Rhagoletis zephyria (snowberry fruit fly)
KEGG pathway rze01040
Class: Metabolism > Lipid metabolism

[Modules complete in this genome]
* Fatty acid elongation in endoplasmic reticulum (M00415)
* beta-Oxidation, peroxisome, VLCFA (M00861)
